# Cytoskeleton organisation > actin and tubulin folding > Prefoldin co-chaperone complex > component PFD4

Organism: Triticum dicoccoides
Source: MapMan bin assignment (PLAZA 5.0)

Genes assigned to this bin (5):
- LOC119311741 (probable prefoldin subunit 4)
- TRIDC2AG011560
- TRIDC4AG028780
- LOC119303062 (probable prefoldin subunit 4)
- TRIDC5AG045520

Identifier: 20.3.2.4
Parent bin: Cytoskeleton organisation > actin and tubulin folding > Prefoldin co-chaperone complex
